XMP biosynthesis via de novo pathway in Streptomonospora litoralis

Class: Purine metabolism. Proteins placed by automatic annotation (unreviewed entries).

Sub-pathway: XMP from IMP
Step 1 of 1: IMP dehydrogenase (EC 1.1.1.205). Genes: guaB1 (EKD16_02730, A0A4V0ZJ61)
  IMP + NAD(+) + H2O = XMP + NADH + H(+) [RHEA:11708]
